phenylpropanoid biosynthesis, initial reactions

Organism: Arabidopsis halleri
Source: AhalleriCyc enzyme list, placed on PMN pathways by enzyme name (computationally predicted pathway/genome database)

Identifier: PWY1F-467
Pathway class: Cinnamate Biosynthesis
Part of: superpathway of scopolin and esculin biosynthesis
Linked pathways: 4-coumarate -> free phenylpropanoid acid biosynthesis -> phenylpropanoid biosynthesis -> flavonoid biosynthesis
Evidence in the reference record: experimental
References: PMID 15276452, 9449848, 9235908

Summary (from the reference record of this pathway):
The enzyme catalyzing the reaction from phenylalanin to trans-cinnamate, i.e. phenylalanine ammonia-lyase (PAL) has been characterized in Arabidopsis thaliana [PMID 15276452]. The next step is catalyzed by a cytochrome P450 dependent monooxygenase, i.e. cinnamate-4-hydroxylase that has been found together with its corresponding reductase in Arabidopsis. Its molecular function has been confirmed as recombinant proteins in yeast [PMID 9449848] [PMID 9235908]. Coumarate is a branching compound that gives rise to a variety of secondary compounds such as flavonoids, stilbenes and lignin.

Reactions in order:
1. L-phenylalanine => trans-cinnamate + ammonium (EC 4.3.1.25, 4.3.1.24; PHENYLALANINE-AMMONIA-LYASE-RXN)
   enzyme: phenylalanine ammonia-lyase, encoded by Ah4G23920, Ah3G11290, Ah5G23180
2. H+ + trans-cinnamate + dioxygen + NADPH => H2O + NADP+ + 4-coumarate (EC 1.14.13.11; TRANS-CINNAMATE-4-MONOOXYGENASE-RXN)
   enzyme: cinnamate 4-hydroxylase, encoded by Ah4G15480

Genes (4): Ah4G23920, Ah3G11290, Ah5G23180, Ah4G15480
